# Sulfur metabolism - Cynoglossus semilaevis (tongue sole)
KEGG pathway csem00920
Organism: Cynoglossus semilaevis (tongue sole) (Eukaryotes > Animals > Fishes > other Teleostei)
The steps and any description are KEGG's general ones. This genome's genes are matched to them by orthology.
Class: Metabolism > Energy metabolism

Sulfur is an essential element for life and the metabolism of organic sulfur compounds plays an important role in the global sulfur cycle. Sulfur occurs in various oxidation states ranging from +6 in sulfate to -2 in sulfide (H2S). Sulfate reduction can occur in both an energy consuming assimilatory pathway and an energy producing dissimilatory pathway. The assimilatory pathway, which is found in a wide range of organisms, produces reduced sulfur compounds for the biosynthesis of S-containing amino acids and does not lead to direct excretion of sulfide. In the dissimilatory pathway, which is restricted to obligatory anaerobic bacterial and archaeal lineages, sulfate (or sulfur) is the terminal electron acceptor of the respiratory chain producing large quantities of inorganic sulfide. Both pathways start from the activation of sulfate by reaction with ATP to form adenylyl sulfate (APS). In the assimilatory pathway APS is converted to 3'-phosphoadenylyl sulfate (PAPS) and then reduced to sulfite, and sulfite is further reduced to sulfide by the assimilatory sulfite reductase. In the dissimilatory pathway APS is directly reduced to sulfite, and sulfite is further reduced to sulfide by the dissimilatory sulfite reductase. The capacity for oxidation of sulfur is quite widespread among bacteria and archaea, comprising phototrophs and chemolithoautotrophs. The SOX (sulfur-oxidation) system is a well-known sulfur oxidation pathway and is found in both photosynthetic and non-photosynthetic sulfur-oxidizing bacteria. Green sulfur bacteria and purple sulfur bacteria carry out anoxygenic photosynthesis with reduced sulfur compounds such as sulfide and elemental sulfur, as well as thiosulfate (in some species with the SOX system), as the electron donor for photoautotrophic growth. In some chemolithoautotrophic sulfur oxidizers (such as Thiobacillus denitrificans), it has been suggested that dissimilatory sulfur reduction enzymes operate in the reverse direction, forming a sulfur oxidation pathway from sulfite to APS and then to sulfate.

Reactions
* Sulfate <=> Adenylyl sulfate. ATP + Sulfate <=> Diphosphate + Adenylyl sulfate (R00529, EC 2.7.7.4). Catalysed by 3'-phosphoadenosine 5'-phosphosulfate synthase: papss1 (103383518), 103387685.
* Adenylyl sulfate => 3'-Phosphoadenylyl sulfate. ATP + Adenylyl sulfate <=> ADP + 3'-Phosphoadenylyl sulfate (R00509, EC 2.7.1.25). Catalysed by 3'-phosphoadenosine 5'-phosphosulfate synthase: papss1, 103387685.
* 3'-Phosphoadenylyl sulfate => Adenylyl sulfate. 3'-Phosphoadenylyl sulfate + H2O <=> Adenylyl sulfate + Orthophosphate (R00508, EC 3.1.3.7). Catalysed by 3'(2'), 5'-bisphosphate nucleotidase: bpnt1 (103381216); Golgi-resident PAP phosphatase: bpnt2 (103396546).
* Sulfite => Sulfate. Sulfite + Oxygen + H2O <=> Sulfate + Hydrogen peroxide (R00533, EC 1.8.3.1). Catalysed by sulfite oxidase: suox (103386047).
* Hydrogen sulfide => S-Sulfanylglutathione. Hydrogen sulfide + Glutathione + Quinone <=> S-Sulfanylglutathione + Hydroquinone (R11929, EC 1.8.5.8). Catalysed by eukaryotic sulfide quinone oxidoreductase: sqor (103380463).
* S-Sulfanylglutathione => Sulfite. S-Sulfanylglutathione + Oxygen + H2O <=> Glutathione + Sulfite (R08678, EC 1.13.11.18). Catalysed by sulfur dioxygenase: ethe1 (103388847).
* Methanethiol => Hydrogen sulfide. Methanethiol + Oxygen + H2O <=> Hydrogen sulfide + Formaldehyde + Hydrogen peroxide (R01851, EC 1.8.3.4). Catalysed by methanethiol oxidase: selenbp1 (103388052).
* Thiosulfate => Sulfite. Thiosulfate + Cyanide ion <=> Sulfite + Thiocyanate (R01931, EC 2.8.1.1). Catalysed by thiosulfate/3-mercaptopyruvate sulfurtransferase: 103383416, 103393290.

Compounds on the reference map, across all species
Acetate; Succinate; 3'-Phosphoadenylyl sulfate; Adenosine 3',5'-bisphosphate; Sulfate; L-Serine; L-Methionine; Acetaldehyde; Sulfur; Sulfite; L-Cysteine; L-Homocysteine; Adenylyl sulfate; Taurine; L-Homoserine; Hydrogen sulfide; Thiosulfate; Methanethiol; Acrylic acid; Dimethyl sulfide; Propenoyl-CoA; O-Acetyl-L-serine; 3-Hydroxypropanoate; O-Succinyl-L-homoserine; 4-Methylthio-2-oxobutanoic acid; Trithionate; Tetrathionate; S-Methyl-L-methionine; 2-(Methylthio)ethanesulfonate; S,S-Dimethyl-beta-propiothetin; 3-(Methylthio)propanoate; Dimethyl sulfone; Dimethyl sulfoxide; Methanesulfonic acid; Alkanesulfonate; S-Sulfanylglutathione; Polysulfide; 3-(Methylthio)propanoyl-CoA; 3-(Methylthio)acryloyl-CoA; (2R)-2-Hydroxy-4-(methylsulfanyl)butanoate; (2R)-4-(Dimethylsulfaniumyl)-2-hydroxybutanoate; Protein-trisulfide; 3-Aminopropyl(dimethyl)sulfanium; 3-Dimethylsulfoniopropionaldehyde

Related pathways
* Glycine, serine and threonine metabolism; Cysteine and methionine metabolism; Propanoate metabolism
